Peptidoglycan biosynthesis in unclassified Parabacteroides (metagenomic species pangenome msp_0316)
Subsystem of Gut microbiome atlas model msp_0316, a genome-scale metabolic model of unclassified Parabacteroides (metagenomic species pangenome msp_0316). It holds 8 reactions.
The model file names no subsystems; reactions are grouped by the subsystem or pathway that their identifiers have in BiGG, VMH, KEGG or MetaCyc, so a group may be only a fragment of its pathway.

1. UDP-N-acetylmuramoyl-L-alanyl-D-glutamyl-L-lysine:alanyl-D-alanine (rxn03140), EC 6.3.2.10
   ATP + Ala-Ala + UDP-N-acetylmuramoyl-L-alanyl-D-glutamyl-L-lysine -> ADP + Phosphate + H+ + UDP-N-acetylmuramoyl-L-alanyl-D-glutamyl-L-lysyl-D-alanyl-D-alanine  (cytosol)

2. UDP-N-acetylmuramoyl-L-alanyl-D-glutamyl-L-lysine:alanyl-D-alanine (rxn03141), EC 6.3.2.10
   ATP + Ala-Ala + UDP-N-acetylmuramoyl-L-alanyl-gamma-D-glutamyl-L-lysine -> ADP + Phosphate + H+ + UDPMurAc(oyl-L-Ala-D-gamma-Glu-L-Lys-D-Ala-D-Ala)  (cytosol)

3. UDPMurAc(oyl-L-Ala-D-gamma-Glu-L-Lys-D-Ala-D-Ala):undecaprenyl- (rxn03903), EC 2.7.8.13
   Undecaprenylphosphate + UDPMurAc(oyl-L-Ala-D-gamma-Glu-L-Lys-D-Ala-D-Ala) <-> UMP + MurAc(oyl-L-Ala-D-gamma-Glu-L-Lys-D-Ala-D-Ala)-diphospho- undecaprenol  (cytosol)

4. UDPMurAc(oyl-L-Ala-D-gamma-Glu-L-Lys-D-Ala-D-Ala):undecaprenyl- (rxn03904), EC 2.7.8.13
   Undecaprenylphosphate + UDP-N-acetylmuramoyl-L-alanyl-D-glutamyl-6-carboxy-L-lysyl-D-alanyl- D-alanine <-> UMP + Undecaprenyl-diphospho-N-acetylmuramoyl-L-alanyl-D-glutamyl-meso-2-6-diaminopimeloyl-D-alanyl-D-alanine  (cytosol)

5. UDP-N-acetylglucosamine-N-acetylmuramyl-(pentapeptide)pyrophosphoryl-undecaprenol N-acetylglucosamine transferase (rxn03408), EC 2.4.1.227
   UDP-N-acetylglucosamine + Undecaprenyl-diphospho-N-acetylmuramoyl-L-alanyl-D-glutamyl-meso-2-6-diaminopimeloyl-D-alanyl-D-alanine <-> UDP + Undecaprenyl-diphospho-N-acetylmuramoyl--N-acetylglucosamine-L-ala-D-glu-meso-2-6-diaminopimeloyl-D-ala-D-ala  (cytosol)

6. UDP-N-acetylglucosamine-N-acetylmuramyl-(pentapeptide)pyrophosphoryl-undecaprenol N-acetylglucosamine transferase (rxn03933), EC 2.4.1.227
   UDP-N-acetylglucosamine + MurAc(oyl-L-Ala-D-gamma-Glu-L-Lys-D-Ala-D-Ala)-diphospho- undecaprenol <-> UDP + Undecaprenyl-diphospho-N-acetylmuramoyl-(N-acetylglucosamine)-L-alanyl-gamma-D-glutamyl-L-lysyl-D-alanyl-D-alanine  (cytosol)

7. Undecaprenyl-diphospho-N-acetylmuramoyl-(N-acetylglucosamine)- (rxn03407), EC 6.3.1.2
   ATP + NH3 + Undecaprenyl-diphospho-N-acetylmuramoyl-(N-acetylglucosamine)-L-alanyl-gamma-D-glutamyl-L-lysyl-D-alanyl-D-alanine -> ADP + Phosphate + H+ + Undecaprenyl-diphospho-N-acetylmuramoyl-(N-acetylglucosamine)-L-alanyl-D-isoglutaminyl-L-lysyl-D-alanyl-D-alanine  (cytosol)

8. Undecaprenyl-diphosphate phosphohydrolase (rxn03901), EC 3.6.1.27
   H2O + Bactoprenyl diphosphate -> Phosphate + H+ + Undecaprenylphosphate  (cytosol)